Organism: Setaria italica
Source: MapMan bin assignment (PLAZA 5.0)

Genes assigned to this bin (1):
- Seita.1G077300

MapMan bin: Protein homeostasis > ubiquitin-proteasome system > ubiquitin-fold protein deconjugation > ubiquitin deconjugation > OTU deubiquitinase activities > deubiquitinase (OTU2)
Identifier: 19.2.3.1.2.2
Parent bin: Protein homeostasis > ubiquitin-proteasome system > ubiquitin-fold protein deconjugation > ubiquitin deconjugation > OTU deubiquitinase activities
